Organism: Amborella trichopoda
Source: AmborellaCyc enzyme list, placed on PMN pathways by enzyme name (computationally predicted pathway/genome database)

Reaction steps:
1. prenyl diphosphate <=> 3-methylbut-3-en-1-yl diphosphate (EC 5.3.3.2)
   enzyme: isopentenyl-diphosphate Delta-isomerase, encoded by V1.0_SCAFFOLD00089.110, V1.0_SCAFFOLD00036.84, V1.0_SCAFFOLD00019.58
2. prenyl diphosphate + 3-methylbut-3-en-1-yl diphosphate => geranyl diphosphate + diphosphate (EC 2.5.1.1)
   enzyme: geranyl diphosphate synthase, encoded by V1.0_SCAFFOLD00001.167, V1.0_SCAFFOLD00092.58
3. geranyl diphosphate + 3-methylbut-3-en-1-yl diphosphate => (2E,6E)-farnesyl diphosphate + diphosphate (EC 2.5.1.10)
   enzyme: farnesyl diphosphate synthase, encoded by V1.0_SCAFFOLD00001.167, V1.0_SCAFFOLD00061.202
   follows step 1

Genes (6): V1.0_SCAFFOLD00089.110, V1.0_SCAFFOLD00036.84, V1.0_SCAFFOLD00019.58, V1.0_SCAFFOLD00001.167, V1.0_SCAFFOLD00092.58, V1.0_SCAFFOLD00061.202

This is the pathway trans, trans-farnesyl diphosphate biosynthesis

Identifier: PWY-5123
Synonyms: FPP biosynthesis
Pathway class: All-Trans-Farnesyl-PP-Biosynthesis
Part of: superpathway of geranylgeranyldiphosphate biosynthesis I (via mevalonate); superpathway of geranylgeranyl diphosphate biosynthesis II (via MEP)
Linked pathways: prenyl diphosphate -> methylerythritol phosphate pathway I
Evidence in the reference record: experimental

Summary (from the reference record of this pathway):
General Information: Farnesyl pyrophosphate (FPP) is a crucial compound involved in the biosynthesis of a variety of terpenoids including sesquiterpenoids and sterols. Moreover, FPP is also used in posttranslational modifications of proteins (farnesylation) which is believed to act as a membrane attachment device. The biosynthesis of FPP is largely thought to occur in the cytosol where sesquiterpenoids and sterols are produced. This cytosolic FPP is synthesized from the condensation of DMAPP (dimethylallyl pyrophosphate) and two molecules of IPP (isopentenyl pyrophosphate) originating from the mevalonate pathway I [PMID 16179482, 11289612]. However, FPP is also found in other plant organelles (plastids and mitochondria [PMID 14630967, 16179482]) where IPP and DMAPP may also originate from the methylerythritol phosphate pathway I instead of the mevalonate pathway. The synthesis of FPP is the result of two head-to-tail condensation reactions: first GPP (geranyl pyrophosphate) is formed from the condensation of DMAPP and IPP; another IPP molecule is then added to form FPP.
